# Solute transport > carrier-mediated transport > IT superfamily > DASS family

Organism: Amborella trichopoda
Source: MapMan bin assignment (PLAZA 5.0)

Solute transport > carrier-mediated transport > IT superfamily > DASS family > dicarboxylate:malate antiporter (DIT) (2):
ATR0605G025, ATR0684G121

Identifier: 24.2.7.1
Parent bin: Solute transport > carrier-mediated transport > IT superfamily
Child terms with annotated genes: Solute transport > carrier-mediated transport > IT superfamily > DASS family > dicarboxylate:malate antiporter (DIT) (2)
